# Taurine and hypotaurine metabolism - Endozoicomonas euniceicola
KEGG pathway eei00430
Organism: Endozoicomonas euniceicola (Prokaryotes > Bacteria > other Gammaproteobacteria > Endozoicomonas)
Derived from the reference map by orthology, which does not show that the pathway is active here.
Class: Metabolism > Metabolism of other amino acids

[Phosphate acetyltransferase-acetate kinase pathway, acetyl-CoA => acetate (module M00579, complete in this genome)]
1. Acetyl-CoA <=> Acetyl phosphate. Acetyl-CoA + Orthophosphate <=> CoA + Acetyl phosphate (R00230, EC 2.3.1.8). Catalysed by phosphate acetyltransferase: pta (NX720_05575).
2. Acetyl phosphate <=> Acetate. ATP + Acetate <=> ADP + Acetyl phosphate (R00315, EC 2.7.2.1). Catalysed by acetate kinase: NX720_05570.

[Further reactions]
* L-Glutamate => 2-Oxoglutarate. L-Glutamate + NAD+ + H2O <=> 2-Oxoglutarate + Ammonia + NADH + H+ (R00243, EC 1.4.1.2). Catalysed by glutamate dehydrogenase: NX720_01960.
* Taurine => 5-L-Glutamyl-taurine. (5-L-Glutamyl)-peptide + Taurine <=> Peptide + 5-L-Glutamyl-taurine (R01687, EC 2.3.2.2). Catalysed by gamma-glutamyltranspeptidase / glutathione hydrolase: ggt (NX720_18590).
* L-Alanine <=> Pyruvate. L-Alanine + NAD+ + H2O <=> Pyruvate + Ammonia + NADH + H+ (R00396, EC 1.4.1.1). Catalysed by alanine dehydrogenase: ald (NX720_04400).

[Modules complete in this genome]
* Phosphate acetyltransferase-acetate kinase pathway, acetyl-CoA => acetate (M00579)
